Glycine biosynthesis in Siccibacter turicensis

Class: Amino-acid biosynthesis. Proteins placed by automatic annotation (unreviewed entries).

Sub-pathway: glycine from L-serine
Step 1 of 1: glycine hydroxymethyltransferase (EC 2.1.2.1). Genes: glyA (C7G83_10020, A0A2P8VIV8)
  (6R)-5,10-methylene-5,6,7,8-tetrahydrofolate + glycine + H2O = (6S)-5,6,7,8-tetrahydrofolate + L-serine [RHEA:15481]
